293424.3 (emmamglass/bacterialvaginosis_interactions): Nicotinate and nicotinamide metabolism
Organism: uncultured Gardnerella sp.
10 reactions and 14 genes.
The model file names no subsystems; reactions are grouped by the subsystem or pathway that their identifiers have in BiGG, VMH, KEGG or MetaCyc, so a group may be only a fragment of its pathway.
The model names genes by KEGG entries, such as gva:HMPREF0424_1022. These are probably homologs, not this organism's own genes.

- Nicotinamide ribonucleotide + H2O ⇌ NH3 + Nicotinate ribonucleotide in the cytosol. Nicotinamide-D-ribonucleotide amidohydrolase (EC 3.5.1.42), encoded by gva:HMPREF0424_1022.
- Nicotinate ribonucleotide + PPi ⇌ Niacin + PRPP in the cytosol. Nicotinate Phosphoribosyltransferase (EC 2.4.2.11), encoded by aaxa:NCTC10138_01451 or gva:HMPREF0424_0330.
- H2O + Nicotinamide ⇌ NH3 + Niacin in the cytosol. Nicotinamidase (EC 3.5.1.19, 3.5.1.4), encoded by tep:TepRe1_1603 or tch:CHITON_0757.
- H2O + Nicotinate ribonucleotide → Nicotinate D-ribonucleoside + Phosphate in the cytosol. Nicotinate D-ribonucleotide phosphohydrolase (EC 3.1.3.5), encoded by hip:CGSHiEE_04680 or bana:BARAN1_0251.
- ATP + Nicotinate ribonucleotide → PPi + Deamido-NAD in the cytosol. Atp:Nicotinamide-Nucleotide Adenylyltransferase, Nucleus (EC 2.7.7.1, 2.7.7.18), encoded by gva:HMPREF0424_1016 or mul:MUL_3692.
- Deamido-NAD + H2O + ATP + L-Glutamine → AMP + NAD + PPi + L-Glutamate + 2 H+ in the cytosol. Nad(+) Synthase (Glutamine-Hydrolysing) (EC 6.3.5.1), encoded by gva:HMPREF0424_0887.
- ATP + NAD ⇌ NADP + ADP + H+ in the cytosol. Rxnbwi-19.X (EC 2.7.1.23), encoded by gva:HMPREF0424_0680.
- H2O + Nicotinamide ribonucleotide ⇌ Phosphate + N-Ribosylnicotinamide in the cytosol. Nicotinamide ribonucleotide phosphohydrolase (EC 3.1.3.5), encoded by hip:CGSHiEE_04680 or bana:BARAN1_0251.
- N-Ribosylnicotinamide + H2O → Nicotinamide + beta-D-Ribofuranose + H+ in the cytosol. N-ribosylnicotinamide ribohydrolase (EC 3.2.2.-, 3.2.2.1), encoded by gva:HMPREF0424_1044 or gva:HMPREF0424_0319 or gva:HMPREF0424_0577.
- ATP + Nicotinamide ribonucleotide ⇌ NAD + PPi in the cytosol. Atp:Nicotinamide-Nucleotide Adenylyltransferase, Nucleus (EC 2.7.7.1, 2.7.7.18), encoded by gva:HMPREF0424_1016 or mul:MUL_3692.

Genes: gva:HMPREF0424_0887, gva:HMPREF0424_1044, gva:HMPREF0424_0319, gva:HMPREF0424_0577, aaxa:NCTC10138_01451, gva:HMPREF0424_0330, gva:HMPREF0424_1022, gva:HMPREF0424_0680, hip:CGSHiEE_04680, bana:BARAN1_0251, tep:TepRe1_1603, tch:CHITON_0757, gva:HMPREF0424_1016, mul:MUL_3692